Guanine degradation in Colwellia demingiae

Class: Purine metabolism. Proteins placed by automatic annotation (unreviewed entries).

Sub-pathway: xanthine from guanine
Step 1 of 1: guanine deaminase (EC 3.5.4.3). Genes: guaD (ESZ36_04610, A0A5C6QQN2)
  guanine + H2O + H(+) = xanthine + NH4(+) [RHEA:14665]
